RNA degradation - Pseudomonas sichuanensis
KEGG pathway psih03018
Organism: Pseudomonas sichuanensis (Prokaryotes > Bacteria > other Gammaproteobacteria > Pseudomonas)
Projected from a reference pathway through KEGG orthologs, so not all of it need apply to this organism.
Class: Genetic Information Processing > Folding, sorting and degradation

The correct processing, quality control and turnover of cellular RNA molecules are critical to many aspects in the expression of genetic information. In eukaryotes, two major pathways of mRNA decay exist and both pathways are initiated by poly(A) shortening of the mRNA. In the 5' to 3' pathway, this is followed by decapping which then permits the 5' to 3' exonucleolytic degradation of transcripts. In the 3' to 5' pathway, the exosome, a large multisubunit complex, plays a key role. The exosome exists in archaeal cells, too. In bacteria, endoribonuclease E, a key enzyme involved in RNA decay and processing, organizes a protein complex called degradosome. RNase E or R interacts with the phosphate-dependent exoribonuclease polynucleotide phosphorylase, DEAD-box helicases, and additional factors in the RNA-degrading complex.

[Genes]
LOY51_25720: RNA pyrophosphohydrolase [K08311; EC 3.6.1.-]
rne (LOY51_07965): ribonuclease E [K08300; EC 3.1.26.12]
rhlB (LOY51_04755): ATP-dependent RNA helicase RhlB [K03732; EC 5.6.2.7]
eno (LOY51_20825): phosphopyruvate hydratase [K01689; EC 4.2.1.11]
pnp (LOY51_03860): polyribonucleotide nucleotidyltransferase [K00962; EC 2.7.7.8]
LOY51_03530: DEAD/DEAH box helicase [K11927; EC 5.6.2.7]
LOY51_24705: DEAD/DEAH box helicase [K11927; EC 5.6.2.7]
rnr (LOY51_24215): ribonuclease R [K12573; EC 3.1.13.1]
recQ (LOY51_19905): DNA helicase RecQ [K03654; EC 5.6.2.4]
rho (LOY51_01080): transcription termination factor Rho [K03628]
dnaK (LOY51_03750): molecular chaperone DnaK [K04043]
groL (LOY51_05090): chaperonin GroEL [K04077; EC 5.6.1.7]
hfq (LOY51_24270): RNA chaperone Hfq [K03666]
ppk1 (LOY51_01065): polyphosphate kinase 1 [K00937; EC 2.7.4.1]
ppk2 (LOY51_01635): polyphosphate kinase 2 [K22468; EC 2.7.4.34]
ppk2 (LOY51_13620): polyphosphate kinase 2 [K22468; EC 2.7.4.34]
LOY51_03915: polynucleotide adenylyltransferase PcnB [K00970; EC 2.7.7.19]
